Organism: Mycobacterium gastri. Proteins placed by automatic annotation (unreviewed entries).

Other members. Genes: efp (AWC07_02775, A0A1X1VWB5)

Pathway: polypeptide chain elongation (protein biosynthesis) in Mycobacterium gastri.
